UDP-alpha-D-xylose biosynthesis in Pontibacter lucknowensis

Class: Nucleotide-sugar biosynthesis. Proteins placed by automatic annotation (unreviewed entries).

Other members. Genes: SAMN05421545_3120 (A0A1N6ZZQ7)
